Nucleotide metabolism > purines > extracellular ATP
Petunia axillaris, MapMan bin assignment (PLAZA 5.0)

Identifier: 6.1.6
Parent bin: Nucleotide metabolism > purines
Child terms with annotated genes: Nucleotide metabolism > purines > extracellular ATP > ATP exporter (ANT1) (1); Nucleotide metabolism > purines > extracellular ATP > apyrase (APY) (1); Nucleotide metabolism > purines > extracellular ATP > adenosine proton symporter (ENT3) (5); Nucleotide metabolism > purines > extracellular ATP > nucleoside hydrolase (NSH3) (3); Nucleotide metabolism > purines > extracellular ATP > adenine uptake transporter (AZG) (3)

Nucleotide metabolism > purines > extracellular ATP > ATP exporter (ANT1) (1):
Peaxi162Scf00327g00911

Nucleotide metabolism > purines > extracellular ATP > apyrase (APY) (1):
Peaxi162Scf00222g00822

Nucleotide metabolism > purines > extracellular ATP > adenosine proton symporter (ENT3) (5):
Peaxi162Scf00103g00520, Peaxi162Scf00202g00314, Peaxi162Scf00371g00086, Peaxi162Scf00761g00071, Peaxi162Scf01271g00009

Nucleotide metabolism > purines > extracellular ATP > nucleoside hydrolase (NSH3) (3):
Peaxi162Scf00095g00133, Peaxi162Scf00095g00131, Peaxi162Scf00095g00217

Nucleotide metabolism > purines > extracellular ATP > adenine uptake transporter (AZG) (3):
Peaxi162Scf00739g00001, Peaxi162Scf00284g00082, Peaxi162Scf00089g00072
